L-phenylalanine biosynthesis in Pelagerythrobacter rhizovicinus

Class: Amino-acid biosynthesis. Proteins placed by automatic annotation (unreviewed entries).

Sub-pathway: phenylpyruvate from prephenate
Step 1 of 1: prephenate dehydratase (EC 4.2.1.51). Genes: ETX26_10875 (A0A4Q2KLY9)
  prephenate + H(+) = 3-phenylpyruvate + CO2 + H2O [RHEA:21648]
